MapMan bin: Cell cycle organisation > mitosis and meiosis > sister chromatid separation > cohesin dissociation
Species: Allium sativum
Database: MapMan bin assignment (PLAZA 5.0)
Identifier: 13.3.4.4
Parent bin: Cell cycle organisation > mitosis and meiosis > sister chromatid separation
Child terms with annotated genes: Cell cycle organisation > mitosis and meiosis > sister chromatid separation > cohesin dissociation > centromeric cohesion protection factor (SGO) (3); Cell cycle organisation > mitosis and meiosis > sister chromatid separation > cohesin dissociation > separase (ESP1) (1)

Cell cycle organisation > mitosis and meiosis > sister chromatid separation > cohesin dissociation > centromeric cohesion protection factor (SGO) (3):
Asa0G04853, Asa3G01954, Asa5G03506

Cell cycle organisation > mitosis and meiosis > sister chromatid separation > cohesin dissociation > separase (ESP1) (1):
- Asa6G04020
